Organism: Solanum tuberosum
Source: MapMan bin assignment (PLAZA 5.0)

Genes assigned to this bin (3):
- LOC102591223 (serine/threonine protein phosphatase 2A 55 kDa regulatory subunit B)
- PGSC0003DMG400002506
- PGSC0003DMG400006741

MapMan bin: Protein modification > phosphorylation > protein serine/threonine phosphatase superfamily > PPP Fe-Zn-dependent phosphatase families > PP2A-class  phosphatase complexes > regulatory component B
Identifier: 18.4.25.1.2.2
Parent bin: Protein modification > phosphorylation > protein serine/threonine phosphatase superfamily > PPP Fe-Zn-dependent phosphatase families > PP2A-class  phosphatase complexes
